O-Antigen nucleotide sugar biosynthesis - Candidatus Hepatoplasma crinochetorum
KEGG pathway hcr00541
Organism: Candidatus Hepatoplasma crinochetorum (Prokaryotes > Bacteria > Mycoplasmatota > Hepatoplasma)
The steps and any description are KEGG's general ones. This genome's genes are matched to them by orthology.
Class: Metabolism > Glycan biosynthesis and metabolism

Reactions
UDP-glucose => UDP-glucuronate. UDP-glucose + H2O + 2 NAD+ <=> UDP-glucuronate + 2 NADH + 2 H+ (R00286, EC 1.1.1.22). Catalysed by UDPglucose 6-dehydrogenase: ywqF (X271_00418).
D-Glucose 1-phosphate <=> UDP-glucose. UTP + D-Glucose 1-phosphate <=> Diphosphate + UDP-glucose (R00289, EC 2.7.7.9). Catalysed by UTP--glucose-1-phosphate uridylyltransferase: gtaB (X271_00043).

Other genes on the map
galE (X271_00412): UDP-glucose 4-epimerase [K01784; EC 5.1.3.2]
rfbD (X271_00413): putative UDP-galactopyranose mutase [K01854; EC 5.4.99.9]
gmuF (X271_00139): putative mannose-6-phosphate isomerase gmuF [K01809; EC 5.3.1.8]
pgcA (X271_00585): Phosphoglucomutase [K01840; EC 5.4.2.8]
